# Polyamine metabolism > polyamine degradation > FAD-dependent polyamine oxidase activities

Organism: Erigeron canadensis
Source: MapMan bin assignment (PLAZA 5.0)

Polyamine metabolism > polyamine degradation > FAD-dependent polyamine oxidase activities > cytosolic polyamine oxidase (PAO1) (1):
ECA248G1432

Polyamine metabolism > polyamine degradation > FAD-dependent polyamine oxidase activities > peroxisomal polyamine oxidase (PAO2/3/4) (3):
ECA234G2656 ECA232G3861 ECA246G3460

Polyamine metabolism > polyamine degradation > FAD-dependent polyamine oxidase activities > polyamine oxidase (PAO5) (2):
ECA240G0409 ECA234G4608

Identifier: 8.5.2
Parent bin: Polyamine metabolism > polyamine degradation
Child terms with annotated genes: Polyamine metabolism > polyamine degradation > FAD-dependent polyamine oxidase activities > cytosolic polyamine oxidase (PAO1) (1); Polyamine metabolism > polyamine degradation > FAD-dependent polyamine oxidase activities > peroxisomal polyamine oxidase (PAO2/3/4) (3); Polyamine metabolism > polyamine degradation > FAD-dependent polyamine oxidase activities > polyamine oxidase (PAO5) (2)
